1-deoxy-D-xylulose 5-phosphate biosynthesis in Rhodococcus (subgen. Prescottella) agglutinans

Class: Metabolic intermediate biosynthesis. Proteins placed by automatic annotation (unreviewed entries).

Sub-pathway: 1-deoxy-D-xylulose 5-phosphate from D-glyceraldehyde 3-phosphate and pyruvate
Step 1 of 1: 1-deoxy-D-xylulose-5-phosphate synthase (EC 2.2.1.7). Genes: dxs (EGT67_09215, A0A3S3AH13)
  D-glyceraldehyde 3-phosphate + pyruvate + H(+) = 1-deoxy-D-xylulose 5-phosphate + CO2 [RHEA:12605]
